Organism: Helicobacter japonicus. Proteins placed by automatic annotation (unreviewed entries).

Sub-pathway: D-glycero-alpha-D-manno-heptose 7-phosphate and D-glycero-beta-D-manno-heptose 7-phosphate from sedoheptulose 7-phosphate
Step 1 of 1: D-sedoheptulose-7-phosphate isomerase (EC 5.3.1.28). Genes: gmhA (LS65_000275, A0A4U8TRC6)
  2 D-sedoheptulose 7-phosphate = D-glycero-alpha-D-manno-heptose 7-phosphate + D-glycero-beta-D-manno-heptose 7-phosphate [RHEA:27489]

Pathway: D-glycero-D-manno-heptose 7-phosphate biosynthesis (carbohydrate biosynthesis) in Helicobacter japonicus.
